A KEGG organism pathway
Organism: Acinetobacter nosocomialis (Prokaryotes > Bacteria > other Gammaproteobacteria > Acinetobacter)
Genes are placed on KEGG's reference pathway by orthology. The organism may not use every step.

Reaction sequence 1
1) Malonyl-[acyl-carrier protein] => Malonyl-[acp] methyl ester. S-Adenosyl-L-methionine + Malonyl-[acyl-carrier protein] <=> S-Adenosyl-L-homocysteine + Malonyl-[acp] methyl ester (R09543, EC 2.1.1.197). Catalysed by malonyl-CoA O-methyltransferase: RR32_14155.
2) Malonyl-[acp] methyl ester => 3-Ketoglutaryl-[acp] methyl ester. Malonyl-[acp] methyl ester + Malonyl-[acyl-carrier protein] <=> 3-Ketoglutaryl-[acp] methyl ester + CO2 + Acyl-carrier protein (R10115, EC 2.3.1.41). Catalysed by 3-oxoacyl-[acyl-carrier-protein] synthase I: RR32_13890, RR32_17625.
3) 3-Ketoglutaryl-[acp] methyl ester => 3-Hydroxyglutaryl-[acp] methyl ester. 3-Ketoglutaryl-[acp] methyl ester + NADPH + H+ <=> 3-Hydroxyglutaryl-[acp] methyl ester + NADP+ (R10116, EC 1.1.1.100). Catalysed by 3-oxoacyl-[acyl-carrier protein] reductase: fabG (RR32_07605), RR32_08555, RR32_10870, RR32_11895, RR32_14105.
4) 3-Hydroxyglutaryl-[acp] methyl ester => Enoylglutaryl-[acp] methyl ester. 3-Hydroxyglutaryl-[acp] methyl ester <=> Enoylglutaryl-[acp] methyl ester + H2O (R10117, EC 4.2.1.59). Catalysed by 3-hydroxyacyl-[acyl-carrier-protein] dehydratase: RR32_07985.
5) Enoylglutaryl-[acp] methyl ester => Glutaryl-[acp] methyl ester. Enoylglutaryl-[acp] methyl ester + NADPH + H+ <=> Glutaryl-[acp] methyl ester + NADP+ (R10118, EC 1.3.1.10). Catalysed by enoyl-[acyl-carrier protein] reductase I: RR32_15475.
6) Glutaryl-[acp] methyl ester => 3-Ketopimeloyl-[acp] methyl ester. Glutaryl-[acp] methyl ester + Malonyl-[acyl-carrier protein] <=> 3-Ketopimeloyl-[acp] methyl ester + CO2 + Acyl-carrier protein (R10119, EC 2.3.1.41). Catalysed by 3-oxoacyl-[acyl-carrier-protein] synthase I: RR32_13890, RR32_17625.
7) 3-Ketopimeloyl-[acp] methyl ester => 3-Hydroxypimeloyl-[acp] methyl ester. 3-Ketopimeloyl-[acp] methyl ester + NADPH + H+ <=> 3-Hydroxypimeloyl-[acp] methyl ester + NADP+ (R10120, EC 1.1.1.100). Catalysed by 3-oxoacyl-[acyl-carrier protein] reductase: fabG, RR32_08555, RR32_10870, RR32_11895, RR32_14105.
8) 3-Hydroxypimeloyl-[acp] methyl ester => Enoylpimeloyl-[acp] methyl ester. 3-Hydroxypimeloyl-[acp] methyl ester <=> Enoylpimeloyl-[acp] methyl ester + H2O (R10121, EC 4.2.1.59). Catalysed by 3-hydroxyacyl-[acyl-carrier-protein] dehydratase: RR32_07985.
9) Enoylpimeloyl-[acp] methyl ester => Pimeloyl-[acyl-carrier protein] methyl ester. Enoylpimeloyl-[acp] methyl ester + NADPH + H+ <=> Pimeloyl-[acyl-carrier protein] methyl ester + NADP+ (R10122, EC 1.3.1.10). Catalysed by enoyl-[acyl-carrier protein] reductase I: RR32_15475.
10) Pimeloyl-[acyl-carrier protein] methyl ester => Pimeloyl-[acyl-carrier protein]. Pimeloyl-[acyl-carrier protein] methyl ester + H2O <=> Pimeloyl-[acyl-carrier protein] + Methanol (R09725, EC 3.1.1.85). Catalysed by pimeloyl-[acyl-carrier protein] methyl ester esterase: RR32_14170.

Reaction sequence 2
1) Pimeloyl-[acyl-carrier protein] => 8-Amino-7-oxononanoate. Pimeloyl-[acyl-carrier protein] + L-Alanine <=> 8-Amino-7-oxononanoate + Acyl-carrier protein + CO2 (R10124, EC 2.3.1.47). Catalysed by 8-amino-7-oxononanoate synthase: RR32_14160.
2) New starting compound: Pimeloyl-CoA => 8-Amino-7-oxononanoate. Pimeloyl-CoA + L-Alanine <=> 8-Amino-7-oxononanoate + CoA + CO2 (R03210, EC 2.3.1.47). Catalysed by 8-amino-7-oxononanoate synthase: RR32_14160.
3) 8-Amino-7-oxononanoate => 7,8-Diaminononanoate. S-Adenosyl-L-methionine + 8-Amino-7-oxononanoate <=> S-Adenosyl-4-methylthio-2-oxobutanoate + 7,8-Diaminononanoate (R03231, EC 2.6.1.62). Catalysed by adenosylmethionine---8-amino-7-oxononanoate aminotransferase: RR32_14165.
4) 7,8-Diaminononanoate => Dethiobiotin. ATP + 7,8-Diaminononanoate + CO2 <=> ADP + Orthophosphate + Dethiobiotin (R03182, EC 6.3.3.3). Catalysed by dethiobiotin synthetase: RR32_14150.
5) Dethiobiotin => Biotin. Dethiobiotin + Sulfur donor + 2 S-Adenosyl-L-methionine + 2 e- + 2 H+ <=> Biotin + 2 L-Methionine + 2 5'-Deoxyadenosine (R01078, EC 2.8.1.6). Catalysed by biotin synthase: RR32_10340.

Further reactions
- 8-Amino-7-(carboxyamino)nonanoate => Dethiobiotin. 8-Amino-7-(carboxyamino)nonanoate + ATP <=> Dethiobiotin + ADP + Orthophosphate (R12934, EC 6.3.3.3). Catalysed by dethiobiotin synthetase: RR32_14150.
- Biotin => Biotinyl-5'-AMP. ATP + Biotin <=> Diphosphate + Biotinyl-5'-AMP (R01074, EC 6.3.4.15). Catalysed by BirA family transcriptional regulator, biotin operon repressor / biotin---[acetyl-CoA-carboxylase] ligase: RR32_14220.
- Biotinyl-5'-AMP => Holo-[carboxylase]. Biotinyl-5'-AMP + Apo-[carboxylase] <=> AMP + Holo-[carboxylase] (R05145, EC 6.3.4.15). Catalysed by BirA family transcriptional regulator, biotin operon repressor / biotin---[acetyl-CoA-carboxylase] ligase: RR32_14220.

This pathway is Biotin metabolism - Acinetobacter nosocomialis.
KEGG pathway ano00780
Class: Metabolism > Metabolism of cofactors and vitamins

Modules complete in this genome
- Biotin biosynthesis, pimeloyl-ACP/CoA => biotin (M00123)
- Pimeloyl-ACP biosynthesis, BioC-BioH pathway, malonyl-ACP => pimeloyl-ACP (M00572)
